S-adenosyl-L-methionine biosynthesis in Blastochloris tepida

Class: Amino-acid biosynthesis. Proteins placed by automatic annotation (unreviewed entries).

Other members. Genes: metK (BLTE_24950, A0A348G2M7)
